One subsystem of EMBL GEMs Corynebacterium stationis 622 DSM 20302, a genome-scale metabolic model of Corynebacterium stationis 622 DSM 20302: 3 reactions and 7 genes.
The model file names no subsystems; reactions are grouped by the subsystem or pathway that their identifiers have in BiGG, VMH, KEGG or MetaCyc, so a group may be only a fragment of its pathway.

- Myo-Inositol + NAD+ => H+ + NADH + 2-Inosose in the cytosol. Inositol 2-dehydrogenase (EC 1.1.1.18), encoded by CSTAT_RS03270 [WP_075722452_1] or CSTAT_RS03385 [WP_075722465_1].
- Acetoacetate + Succinyl-CoA => Acetoacetyl-CoA + Succinate in the cytosol. 3-oxoacid CoA-transferase (Succinyl-CoA: acetoacetate) (EC 2.8.3.5), encoded by CSTAT_RS12565 [WP_066797052_1] and CSTAT_RS12570 [WP_075723938_1].
- Menaquinone 8 [cytosol] + Succinate [cytosol] + 2 H+ [periplasm] => Fumarate [cytosol] + 2 H+ [cytosol] + Menaquinol 8 [cytosol]. Fumarate reductase / succinate dehydrogenase (irreversible) (periplasmic, membrane potential dissipating), encoded by CSTAT_RS01790 [WP_066792328_1] and CSTAT_RS01780 [WP_075722275_1] and CSTAT_RS01785 [WP_075722276_1].

Subsystem: Central Metabolism